Redox homeostasis > glutathione-based redox regulation > glutathione S-transferase activities > class tau glutathione S-transferase
Eucalyptus grandis, MapMan bin assignment (PLAZA 5.0)

Identifier: 10.3.3.3
Parent bin: Redox homeostasis > glutathione-based redox regulation > glutathione S-transferase activities

Genes assigned to this bin (68):
- LOC104414195 (glutathione transferase GST 23)
- LOC104433117 (glutathione S-transferase U19)
- Eucgr.K02251
- Eucgr.L01850
- LOC104429667 (glutathione S-transferase U19)
- LOC104414196 (probable glutathione S-transferase)
- LOC104448653 (glutathione S-transferase U25)
- LOC104433632 (glutathione S-transferase U10)
- LOC104419713 (glutathione S-transferase U9)
- LOC104426416 (probable glutathione S-transferase)
- LOC104448642 (glutathione S-transferase U25)
- Eucgr.F00396
- LOC104425385 (glutathione transferase GST 23)
- LOC104425384 (glutathione transferase GST 23)
- Eucgr.D00022
- Eucgr.D01023
- LOC104454029 (probable glutathione S-transferase)
- LOC104417511 (glutathione S-transferase U8)
- Eucgr.K03036
- LOC104419705 (glutathione S-transferase U9)
- LOC108953811 (probable glutathione S-transferase)
- LOC104426417 (probable glutathione S-transferase)
- LOC104450033 (probable glutathione S-transferase)
- LOC104429546 (glutathione transferase GST 23)
- LOC104416097 (glutathione transferase GST 23)
- LOC104433630 (glutathione S-transferase U10)
- LOC104425386 (glutathione transferase GST 23)
- LOC104417040 (glutathione S-transferase U5)
- Eucgr.F01433
- LOC104454030 (glutathione transferase GST 23)
- LOC104448647 (probable glutathione S-transferase)
- LOC104433119 (probable glutathione S-transferase parC)
- Eucgr.F01431
- LOC104419722 (glutathione S-transferase U9)
- Eucgr.B00498
- LOC104426412 (probable glutathione S-transferase)
- LOC104456096 (glutathione transferase GST 23)
- LOC104430041 (probable glutathione S-transferase)
- LOC104414197 (probable glutathione S-transferase)
- LOC104440614 (glutathione transferase GST 23)
- Eucgr.K03030
- LOC104414194 (probable glutathione S-transferase)
- Eucgr.L01482
- LOC104448649 (probable glutathione S-transferase)
- LOC104434340 (glutathione S-transferase U10)
- LOC104425387 (glutathione transferase GST 23)
- LOC104434999 (glutathione S-transferase U19)
- LOC104426419 (probable glutathione S-transferase)
- Eucgr.K03024
- Eucgr.L03520
- LOC104432947 (glutathione S-transferase U17)
- Eucgr.G02603
- LOC104425815 (glutathione transferase GST 23)
- LOC104425388 (glutathione transferase GST 23)
- LOC104417039 (glutathione transferase GST 23)
- Eucgr.F01434
- Eucgr.B00500
- LOC104421407 (glutathione S-transferase U10)
- LOC104433118 (probable glutathione S-transferase)
- LOC104448645 (glutathione S-transferase U19)
- Eucgr.K03021
- Eucgr.F01428
- LOC104456066 (glutathione transferase GST 23)
- Eucgr.F01425
- LOC104456097 (glutathione transferase GST 23)
- LOC104415131 (probable glutathione S-transferase)
- LOC104433115 (glutathione S-transferase U19)
- LOC104426411 (glutathione S-transferase U8)
